# Mismatch repair - Chryseobacterium gotjawalense
KEGG pathway chrc03430
Organism: Chryseobacterium gotjawalense (Prokaryotes > Bacteria > Bacteroidota > Chryseobacterium)
Derived from the reference map by orthology, which does not show that the pathway is active here.
Class: Genetic Information Processing > Replication and repair

Genes
* mutS (QGN23_10910): DNA mismatch repair protein MutS [K03555]
* QGN23_06935: DNA mismatch repair protein MutS [K07456]
* mutL (QGN23_09835): DNA mismatch repair endonuclease MutL [K03572]
* QGN23_01605: UvrD-helicase domain-containing protein [K03657; EC 5.6.2.4]
* recJ (QGN23_08180): single-stranded-DNA-specific exonuclease RecJ [K07462; EC 3.1.-.-]
* ssb (QGN23_00160): single-stranded DNA-binding protein [K03111]
* QGN23_01180: single-stranded DNA-binding protein [K03111]
* dnaE (QGN23_02520): DNA polymerase III subunit alpha [K02337; EC 2.7.7.7]
* dnaE (QGN23_04100): DNA polymerase III subunit alpha [K02337; EC 2.7.7.7]
* dnaN (QGN23_04045): DNA polymerase III subunit beta [K02338; EC 2.7.7.7]
* dnaX (QGN23_02355): DNA polymerase III subunit gamma/tau [K02343; EC 2.7.7.7]
* holA (QGN23_04500): DNA polymerase III subunit delta [K02340; EC 2.7.7.7]
* QGN23_02470: DNA polymerase III subunit delta' [K02341; EC 2.7.7.7]
* QGN23_05080: 3'-5' exonuclease [K02342; EC 2.7.7.7]
* QGN23_09415: 3'-5' exonuclease [K02342; EC 2.7.7.7]
* QGN23_14520: 3'-5' exonuclease [K02342; EC 2.7.7.7]
* ligA (QGN23_02510): NAD-dependent DNA ligase LigA [K01972; EC 6.5.1.2]
